Transferases: transferring nitrogenous groups (EC 2.6) in the metabolic network seed_Seed261594_1 of Bacillus anthracis

- O-Phospho-4-hydroxy-L-threonine:2-oxoglutarate aminotransferase (rxn03445): 2-oxoglutarate + 4-(phosphooxy)-L-threonine <=> (R)-3-hydroxy-2-oxo-4-phosphooxybutanoate + L-glutamate [cytoplasm]. Genes: peg.3343. EC 2.6.1.52
- L-Ornithine:2-oxo-acid aminotransferase (rxn00467): L-glutamate 5-semialdehyde + L-glutamate <=> 2-oxoglutarate + L-ornithine [cytoplasm]. Genes: peg.1372. EC 2.6.1.13
- L-Phenylalanine:2-oxoglutarate aminotransferase (rxn00493): 2-oxoglutarate + L-phenylalanine <=> 3-phenylpyruvate + L-glutamate [cytoplasm]. Genes: peg.1725 or peg.3024. EC 2.6.1.1, 2.6.1.42, 2.6.1.57, 2.6.1.9
- L-tyrosine:2-oxoglutarate aminotransferase (rxn00527): 2-oxoglutarate + L-tyrosine <=> 3-(4-hydroxyphenyl)pyruvate + L-glutamate [cytoplasm]. Genes: peg.1725 or peg.3024. EC 2.6.1.1, 2.6.1.5, 2.6.1.57, 2.6.1.9
- L-glutamine:D-fructose-6-phosphate isomerase (deaminating) (rxn00555): beta-D-fructose 6-phosphate + L-glutamine <=> alpha-D-glucosamine 6-phosphate + L-glutamate [cytoplasm]. Genes: peg.461. EC 2.6.1.16
- L-arogenate:2-oxoglutarate aminotransferase (rxn01270): L-aspartate + prephenate <=> oxaloacetate + L-arogenate [cytoplasm]. Genes: peg.1725 or peg.3024. EC 2.6.1.1, 2.6.1.78
- 4-Hydroxy-L-glutamate:2-oxoglutarate aminotransferase (rxn02339): 4-hydroxy-2-oxoglutarate + L-glutamate <=> 2-oxoglutarate + (4S)-4-hydroxy-L-glutamate [cytoplasm]. Genes: peg.1753 or peg.2822 or peg.3126 or peg.3867 or peg.5053. EC 2.6.1.23
- S-Adenosyl-L-methionine:8-amino-7-oxononanoate aminotransferase (rxn02312): (7R,8S)-7,8-diammoniononanoate + S-adenosyl-4-methylsulfanyl-2-oxobutanoate <=> S-adenosyl-L-methionine + (8S)-8-amino-7-oxononanoate [cytoplasm]. Genes: peg.4308. EC 2.6.1.62
- 3-Phosphoserine:2-oxoglutarate aminotransferase (rxn02914): O-phospho-L-serine + 2-oxoglutarate <=> 3-phosphooxypyruvate + L-glutamate [cytoplasm]. Genes: peg.3343. EC 2.6.1.52
- L-Isoleucine:2-oxoglutarate aminotransferase (rxn01575): (S)-3-methyl-2-oxopentanoate + L-glutamate <=> L-isoleucine + 2-oxoglutarate [cytoplasm]. Genes: peg.2002 or peg.1608. EC 2.6.1.42
- L-Aspartate:2-oxoglutarate aminotransferase (rxn00260): L-aspartate + 2-oxoglutarate <=> oxaloacetate + L-glutamate [cytoplasm]. Genes: peg.1753 or peg.2822 or peg.3126 or peg.3867 or peg.5053. EC 2.6.1.1
- L-Leucine:2-oxoglutarate aminotransferase (rxn00806): L-leucine + 2-oxoglutarate <=> 4-methyl-2-oxopentanoate + L-glutamate [cytoplasm]. Genes: peg.2002 or peg.1608. EC 2.6.1.42
- 4-aminobutanoate:2-oxoglutarate aminotransferase (rxn01204): 2-oxoglutarate + 4-aminobutanoate <=> succinate semialdehyde + L-glutamate [cytoplasm]. Genes: peg.608. EC 2.6.1.19
- N2-Acetyl-L-ornithine:2-oxoglutarate aminotransferase (rxn01637): N-acetyl-L-glutamate 5-semialdehyde + L-glutamate <=> 2-oxoglutarate + N(2)-acetyl-L-ornithine [cytoplasm]. Genes: peg.4318. EC 2.6.1.11
- R04467 (rxn03086): 2-oxoglutarate + N-acetyl-(2S,6S)-2,6-diaminopimelate <=> L-2-acetamido-6-oxoheptanedioate + L-glutamate [cytoplasm]. Genes: peg.4194. EC 2.6.1.-
- chorismate:L-glutamine aminotransferase (rxn01257): 4-amino-4-deoxychorismate + L-glutamate <=> chorismate + L-glutamine [cytoplasm]. Genes: peg.373 or peg.1457 or peg.374. EC 2.6.1.85
- (2-Aminoethyl)phosphonate:pyruvate aminotransferase (rxn02900): L-alanine + phosphonoacetaldehyde <=> (2-aminoethyl)phosphonate + pyruvate [cytoplasm]. Genes: peg.1540. EC 2.6.1.37
- D-Alanine:2-oxoglutarate aminotransferase (rxn00849): D-alanine + 2-oxoglutarate <=> pyruvate + D-glutamate [cytoplasm]. Genes: peg.2381 or peg.5372. EC 2.6.1.21
- 5-Amino-2-oxopentanoate:2-oxoglutarate aminotransferase (rxn02320): 2-oxoglutarate + L-histidinol phosphate <=> 3-(imidazol-4-yl)-2-oxopropyl phosphate + L-glutamate [cytoplasm]. Genes: peg.1725 or peg.3024. EC 2.6.1.9
- R07396 (rxn05108): 2-oxoglutarate + L-methionine <=> 4-methylsulfanyl-2-oxobutanoate + L-glutamate [cytoplasm]. Genes: peg.4223. EC 2.6.1.57
- L-Valine:2-oxoglutarate aminotransferase (rxn00903): L-valine + 2-oxoglutarate <=> 3-methyl-2-oxobutanoate + L-glutamate [cytoplasm]. Genes: peg.2002 or peg.1608. EC 2.6.1.42
